Organism: Musa acuminata
Source: MapMan bin assignment (PLAZA 5.0)

Genes assigned to this bin (2):
- Ma11_g02490
- Ma08_g12250

MapMan bin: Protein homeostasis > ubiquitin-proteasome system > N-degron pathways > Arg/N-degron pathway > Arg/N-recognin activities > type-II-residues E3 ubiquitin ligase (PRT1)
Identifier: 19.2.1.2.2.2
Parent bin: Protein homeostasis > ubiquitin-proteasome system > N-degron pathways > Arg/N-degron pathway > Arg/N-recognin activities
